Pathway: Acarbose and validamycin biosynthesis - Rippkaea orientalis PCC 8801
KEGG pathway cyp00525
Organism: Rippkaea orientalis PCC 8801 (Prokaryotes > Bacteria > Cyanobacteriota > Rippkaea)
Genes are placed on KEGG's reference pathway by orthology. The organism may not use every step.
Class: Metabolism > Biosynthesis of other secondary metabolites

[Reactions]
* D-Glucose 1-phosphate => dTDP-glucose. dTTP + D-Glucose 1-phosphate <=> Diphosphate + dTDP-glucose (R02328, EC 2.7.7.24). Catalysed by glucose-1-phosphate thymidylyltransferase: PCC8801_0480.
* dTDP-glucose => dTDP-4-oxo-6-deoxy-D-glucose. dTDP-glucose <=> dTDP-4-oxo-6-deoxy-D-glucose + H2O (R06513, EC 4.2.1.46). Catalysed by dTDP-glucose 4,6-dehydratase: PCC8801_0481.
